EMBL GEMs Brachymonas denitrificans DSM 15123: Murein Recycling
Organism: Brachymonas denitrificans DSM 15123
30 reactions and 19 genes.
The model file names no subsystems; reactions are grouped by the subsystem or pathway that their identifiers have in BiGG, VMH, KEGG or MetaCyc, so a group may be only a fragment of its pathway.

reaction | equation | compartment | EC | gene rule | PMID
MDDEP3pp: Murein D,D-endopeptidase (murein5px4p) (periplasm) | H2O + Two disacharide linked murein units, pentapeptide crosslinked tetrapeptide (A2pm->D-ala) (middle of chain) => Two linked disacharide pentapeptide and tetrapeptide murein units (uncrosslinked, middle of chain) | periplasm | - | WP_091812630.1 or WP_091816608.1 | -
MDDEP4pp: Murein D,D-endopeptidase (murein4px4px4p) (periplasm) | H2O + Three disacharide linked murein units (tetrapeptide crosslinked tetrapeptide (A2pm->D-ala) & tetrapeptide corsslinked tetrapeptide (A2pm->D-ala)) (middle of chain) => Three disacharide linked murein units (tetrapeptide crosslinked tetrapeptide (A2pm->D-ala), one uncrosslinked tetrapaptide) (middle of chain) | periplasm | - | WP_091812630.1 or WP_091816608.1 | -
MLTGY4pp: Murein lytic transglycosylase (murein4px4p4p) (periplasm) | Three disacharide linked murein units (tetrapeptide crosslinked tetrapeptide (A2pm->D-ala), one uncrosslinked tetrapaptide) (middle of chain) => N-Acetyl-D-glucosamine(anhydrous)N-Acetylmuramyl-tetrapeptide + Two disacharide linked murein units, tetrapeptide corsslinked tetrapeptide (A2pm->D-ala) (middle of chain) | periplasm | - | WP_091814065.1 or WP_091814607.1 or WP_091815189.1 or WP_091815907.1 or WP_091816962.1 or WP_091817234.1 | -
AGM4PApp: N-Acetyl-D-glucosamine(anhydrous)N-Acetylmuramyl-tetrapeptide amidase (periplasm) | N-Acetyl-D-glucosamine(anhydrous)N-Acetylmuramyl-tetrapeptide + H2O => L-alanine-D-glutamate-meso-2,6-diaminoheptanedioate-D-alanine + N-Acetyl-D-glucosamine(anhydrous)N-Acetylmuramic acid | periplasm | - | WP_091813306.1 or WP_091815262.1 | -
4PEPTabcpp: Tetrapeptide (LalaDgluMdapDala) transport via ABC system (periplasm) | ATP [cytosol] + H2O [cytosol] + L-alanine-D-glutamate-meso-2,6-diaminoheptanedioate-D-alanine [periplasm] => L-alanine-D-glutamate-meso-2,6-diaminoheptanedioate-D-alanine [cytosol] + ADP [cytosol] + H+ [cytosol] + Phosphate [cytosol] | several | - | - | -
4PCP: Tetrapeptide L,D-carboxypeptidase | L-alanine-D-glutamate-meso-2,6-diaminoheptanedioate-D-alanine + H2O => L-alanine-D-glutamate-meso-2,6-diaminoheptanedioate + D-Alanine | cytosol | - | WP_091815049.1 | -
UM3PL: UDP-N-acetylmuramate:L-alanyl-gamma-D-glutamyl-meso-diaminopimelate ligase | L-alanine-D-glutamate-meso-2,6-diaminoheptanedioate + ATP + UDP-N-acetylmuramate => ADP + H+ + Phosphate + UDP-N-acetylmuramoyl-L-alanyl-D-gamma-glutamyl-meso-2,6-diaminopimelate | cytosol | - | WP_091815313.1 | -
UM4PL: UDP-N-acetylmuramate:L-alanyl-gamma-D-glutamyl-meso-diaminopimelate-D-alanine ligase | L-alanine-D-glutamate-meso-2,6-diaminoheptanedioate-D-alanine + ATP + UDP-N-acetylmuramate => ADP + H+ + Phosphate + UDP-N-acetylmuramoyl-L-alanyl-D-gamma-glutamyl-meso-2,6-diaminopimelate-D-alanine | cytosol | - | WP_091815313.1 | -
UM4PCP: UDP-N-acetylmuramoyl-L-alanyl-D-gamma-glutamyl-meso-2,6-diaminopimelate-D-alanine L,D-carboxypeptidase | H2O + UDP-N-acetylmuramoyl-L-alanyl-D-gamma-glutamyl-meso-2,6-diaminopimelate-D-alanine => D-Alanine + UDP-N-acetylmuramoyl-L-alanyl-D-gamma-glutamyl-meso-2,6-diaminopimelate | cytosol | - | WP_091815049.1 | -
AGMt2pp: GlcNAc-anhMurNAc transport in via proton symport (periplasm) | N-Acetyl-D-glucosamine(anhydrous)N-Acetylmuramic acid [periplasm] + H+ [periplasm] => N-Acetyl-D-glucosamine(anhydrous)N-Acetylmuramic acid [cytosol] + H+ [cytosol] | several | - | WP_091812776.1 | -
AGMH: N-Acetyl-D-glucosamine(anhydrous)N-Acetylmuramyl beta -1,4-N-acetylglucosaminidase | N-Acetyl-D-glucosamine(anhydrous)N-Acetylmuramic acid + H2O => N-Acetyl-D-glucosamine + 1,6-anhydrous-N-Acetylmuramate | cytosol | - | WP_091814265.1 | -
ACGAMK: N-acetylglucosamine kinase | N-Acetyl-D-glucosamine + ATP => N-Acetyl-D-glucosamine 6-phosphate + ADP + H+ | cytosol | 2.7.1.59 | - | -
ANHMK: 1,6-anhydrous-N-Acetylmuramate kinase | 1,6-anhydrous-N-Acetylmuramate + ATP + H2O => N-acetylmuramate 6-phosphate + ADP + H+ | cytosol | - | WP_091815707.1 | -
AGM4Pt2pp: GlcNAc-anhMurNAc tetrapeptide transport in via proton symport (periplasm) | N-Acetyl-D-glucosamine(anhydrous)N-Acetylmuramyl-tetrapeptide [periplasm] + H+ [periplasm] => N-Acetyl-D-glucosamine(anhydrous)N-Acetylmuramyl-tetrapeptide [cytosol] + H+ [cytosol] | several | - | WP_091812776.1 | -
AGM4PA: N-Acetyl-D-glucosamine(anhydrous)N-Acetylmuramyl-tetrapeptide amidase | N-Acetyl-D-glucosamine(anhydrous)N-Acetylmuramyl-tetrapeptide + H2O => L-alanine-D-glutamate-meso-2,6-diaminoheptanedioate-D-alanine + N-Acetyl-D-glucosamine(anhydrous)N-Acetylmuramic acid | cytosol | - | WP_091812994.1 or WP_091815262.1 | -
AGM4PCP: N-Acetyl-D-glucosamine(anhydrous)N-Acetylmuramyl-tetrapeptide L,D-carboxypeptidase | N-Acetyl-D-glucosamine(anhydrous)N-Acetylmuramyl-tetrapeptide + H2O => D-Alanine + N-Acetyl-D-glucosamine(anhydrous)N-Acetylmuramyl-tripeptide | cytosol | - | WP_091815049.1 | -
AGM3PA: N-Acetyl-D-glucosamine(anhydrous)N-Acetylmuramyl-tripeptide amidase | N-Acetyl-D-glucosamine(anhydrous)N-Acetylmuramyl-tripeptide + H2O => L-alanine-D-glutamate-meso-2,6-diaminoheptanedioate + N-Acetyl-D-glucosamine(anhydrous)N-Acetylmuramic acid | cytosol | - | WP_091812994.1 or WP_091815262.1 | -
AGM3PH: N-Acetyl-D-glucosamine(anhydrous)N-Acetylmuramyl-tripeptide beta -1,4-N-acetylglucosaminidase | N-Acetyl-D-glucosamine(anhydrous)N-Acetylmuramyl-tripeptide + H2O => N-Acetyl-D-glucosamine + 1,6-anhydrous-N-Acetylmuramyl-tripeptide | cytosol | - | WP_091814265.1 | -
AM3PA: Anhydrous-N-Acetylmuramyl-tripeptide amidase | 1,6-anhydrous-N-Acetylmuramyl-tripeptide + H2O => L-alanine-D-glutamate-meso-2,6-diaminoheptanedioate + 1,6-anhydrous-N-Acetylmuramate | cytosol | - | WP_091812994.1 or WP_091815262.1 | -
AGM4PH: N-Acetyl-D-glucosamine(anhydrous)N-Acetylmuramyl-tetrapeptide beta -1,4-N-acetylglucosaminidase | N-Acetyl-D-glucosamine(anhydrous)N-Acetylmuramyl-tetrapeptide + H2O => N-Acetyl-D-glucosamine + 1,6-anhydrous-N-Acetylmuramyl-tetrapeptide | cytosol | - | WP_091814265.1 | -
AM4PA: Anhydrous-N-Acetylmuramyl-tetrapeptide amidase | 1,6-anhydrous-N-Acetylmuramyl-tetrapeptide + H2O => L-alanine-D-glutamate-meso-2,6-diaminoheptanedioate-D-alanine + 1,6-anhydrous-N-Acetylmuramate | cytosol | - | WP_091812994.1 or WP_091815262.1 | -
AM4PCP: Anhydrous-N-Acetylmuramyl-tetrapeptide L,D-carboxypeptidase | 1,6-anhydrous-N-Acetylmuramyl-tetrapeptide + H2O => D-Alanine + 1,6-anhydrous-N-Acetylmuramyl-tripeptide | cytosol | - | WP_091815049.1 | -
MDDEP1pp: Murein D,D-endopeptidase (murein4px4p) (periplasm) | H2O + Two disacharide linked murein units, tetrapeptide corsslinked tetrapeptide (A2pm->D-ala) (middle of chain) => Two linked disacharide tetrapeptide murein units (uncrosslinked, middle of chain) | periplasm | - | WP_091812630.1 or WP_091816608.1 | -
MLTGY1pp: Murein lytic transglycosylase (murein4p4p) (periplasm) | Two linked disacharide tetrapeptide murein units (uncrosslinked, middle of chain) => 2 N-Acetyl-D-glucosamine(anhydrous)N-Acetylmuramyl-tetrapeptide | periplasm | - | WP_091814065.1 or WP_091814607.1 or WP_091815189.1 or WP_091815907.1 or WP_091816962.1 or WP_091817234.1 | -
MLDEP2pp: Murein L,D-endopeptidase (murein5px3p) (periplasm) | H2O + Two disacharide linked murein units, pentapeptide corsslinked tripeptide (A2pm->A2pm) (middle of chain) => Two linked disacharide pentapeptide and tripeptide murein units (uncrosslinked, middle of chain) | periplasm | - | WP_091815704.1 or WP_091815875.1 or WP_091817932.1 | -
MLTGY2pp: Murein lytic transglycosylase (murein4p3p) (periplasm) | Two linked disacharide tetrapeptide and tripeptide murein units (uncrosslinked, middle of chain) => N-Acetyl-D-glucosamine(anhydrous)N-Acetylmuramyl-tripeptide + N-Acetyl-D-glucosamine(anhydrous)N-Acetylmuramyl-tetrapeptide | periplasm | - | WP_091814065.1 or WP_091814607.1 or WP_091815189.1 or WP_091815907.1 or WP_091816962.1 or WP_091817234.1 | -
AGM3PApp: N-Acetyl-D-glucosamine(anhydrous)N-Acetylmuramyl-tripeptide amidase (periplasm) | N-Acetyl-D-glucosamine(anhydrous)N-Acetylmuramyl-tripeptide + H2O => L-alanine-D-glutamate-meso-2,6-diaminoheptanedioate + N-Acetyl-D-glucosamine(anhydrous)N-Acetylmuramic acid | periplasm | - | WP_091813306.1 or WP_091815262.1 | -
3PEPTabcpp: Tripeptide (LalaDgluMdap) transport via ABC system (periplasm) | ATP [cytosol] + H2O [cytosol] + L-alanine-D-glutamate-meso-2,6-diaminoheptanedioate [periplasm] => L-alanine-D-glutamate-meso-2,6-diaminoheptanedioate [cytosol] + ADP [cytosol] + H+ [cytosol] + Phosphate [cytosol] | several | - | - | -
AGM3Pt2pp: GlcNAc-anhMurNAc tripeptide transport in via proton symport (periplasm) | N-Acetyl-D-glucosamine(anhydrous)N-Acetylmuramyl-tripeptide [periplasm] + H+ [periplasm] => N-Acetyl-D-glucosamine(anhydrous)N-Acetylmuramyl-tripeptide [cytosol] + H+ [cytosol] | several | - | WP_091812776.1 | -
MLTGY3pp: Murein lytic transglycosylase (murein3p3p) (periplasm) | Two linked disacharide tripeptide murein units (uncrosslinked, middle of chain) => 2 N-Acetyl-D-glucosamine(anhydrous)N-Acetylmuramyl-tripeptide | periplasm | - | WP_091814065.1 or WP_091814607.1 or WP_091815189.1 or WP_091815907.1 or WP_091816962.1 or WP_091817234.1 | -